XMP biosynthesis via de novo pathway in Bifidobacterium dentium Bd1

Class: Purine metabolism. Proteins placed by automatic annotation (unreviewed entries).

Sub-pathway: XMP from IMP
Step 1 of 1: IMP dehydrogenase (EC 1.1.1.205). Genes: guaB (BDP_0621, D2Q901)
  IMP + NAD(+) + H2O = XMP + NADH + H(+) [RHEA:11708]
